MapMan bin: Lipid metabolism > lipid trafficking > endoplasmic reticulum-plasma membrane lipid transfer > endoplasmic reticulum-plasma membrane tethering protein (SYTa/b/c)
Species: Erigeron canadensis
Database: MapMan bin assignment (PLAZA 5.0)
Identifier: 5.8.1.2
Parent bin: Lipid metabolism > lipid trafficking > endoplasmic reticulum-plasma membrane lipid transfer

Genes assigned to this bin (5):
- ECA246G0512
- ECA232G1536
- ECA233G0196
- ECA233G1080
- ECA233G5594
